# Cobalamin transport and metabolism - Flavobacterium plurextorum
KEGG pathway fplu04980
Organism: Flavobacterium plurextorum (Prokaryotes > Bacteria > Bacteroidota > Flavobacterium)
The steps and any description are KEGG's general ones. This genome's genes are matched to them by orthology.
Class: Organismal Systems > Digestive system

[Interactions and regulation (reference wiring, genes placed by orthology)]
NLG42_24065 [MMAB] activates Cob(II)alamin by binding.
Cobamide coenzyme activates scpA/NLG42_00045 [MUT].
Cobamide coenzyme binds meaB.
meaB binds scpA/NLG42_00045 [MUT].

[Genes]
NLG42_24065: cob(I)yrinic acid a,c-diamide adenosyltransferase [K00798; EC 2.5.1.17]
meaB (NLG42_24150): methylmalonyl Co-A mutase-associated GTPase MeaB [K07588; EC 3.6.5.-]
NLG42_00045: methylmalonyl-CoA mutase subunit beta [K01847; EC 5.4.99.2]
scpA (NLG42_00050): methylmalonyl-CoA mutase [K01847; EC 5.4.99.2]
NLG42_07265: homocysteine S-methyltransferase family protein [K00548; EC 2.1.1.13]
metH (NLG42_07275): methionine synthase [K00548; EC 2.1.1.13]
